EMBL GEMs Bacillus humi DSM 16318: Nitrogen metabolism
Organism: Bacillus humi DSM 16318
6 reactions and 2 genes.
The model file names no subsystems; reactions are grouped by the subsystem or pathway that their identifiers have in BiGG, VMH, KEGG or MetaCyc, so a group may be only a fragment of its pathway.

- Agmatine + H2O -> H+ + Ammonium + N-Carbamoylputrescine in the cytosol. Agmatine deaminase (EC 3.5.3.12), no gene assigned.
- 2 H+ + 2 H2O + N-Carbamoylputrescine -> Bicarbonate + Ammonium + Putrescine in the cytosol. N-carbamoylputrescine amidohydrolase, encoded by WP_057999093.1.
- Nicotinamide adenine dinucleotide - reduced + 2 Nitric oxide + 2 O2 -> H+ + Nicotinamide adenine dinucleotide + 2 Nitrate in the cytosol. Nitric oxide dioxygenase (EC 1.14.12.17), encoded by WP_057997038.1.
- Nicotinamide adenine dinucleotide phosphate - reduced + 2 Nitric oxide + 2 O2 -> H+ + Nicotinamide adenine dinucleotide phosphate + 2 Nitrate in the cytosol. Nitric oxide dioxygenase (EC 1.14.12.17), encoded by WP_057997038.1.
- 3 Ubiquinol-8 [cytosol] + 2 H+ [periplasm] + Nitrite [periplasm] -> 3 Ubiquinone-8 [cytosol] + 2 H2O [periplasm] + Ammonium [periplasm]. Nitrite Reductase (Ubiquinole-8, periplasm), no gene assigned.
- 3 Menaquinol 8 [cytosol] + 2 H+ [periplasm] + Nitrite [periplasm] -> 3 Menaquinone 8 [cytosol] + 2 H2O [periplasm] + Ammonium [periplasm]. Nitrite Reductase (Menaquinole-8, periplasm), no gene assigned.